Flavonoid biosynthesis in Morus alba

Class: Secondary metabolite biosynthesis. Proteins placed by automatic annotation (unreviewed entries).

Other members. Genes: CHI (I4CHN2), CHI3 (A0A0M4KLL4), CHI1 (A0A0M4KNN8), CHI2 (A0A8B6QJ11)
